Efferocytosis - Pseudomonas solani Sm006
KEGG pathway psoa04148
Organism: Pseudomonas solani Sm006 (Prokaryotes > Bacteria > other Gammaproteobacteria > Pseudomonas)
Genes are placed on KEGG's reference pathway by orthology. The organism may not use every step.
Class: Cellular Processes > Transport and catabolism

Genes
  PSm6_32600: ubiquinol-cytochrome c reductase iron-sulfur subunit [K00411; EC 7.1.1.8]
  speC (PSm6_31730): ornithine decarboxylase [K01581; EC 4.1.1.17]
